Coenzyme metabolism > NAD/NADP biosynthesis > nicotinamide/nicotinate mononucleotide adenylyltransferase
Oryza sativa Kitaake, MapMan bin assignment (PLAZA 5.0)

Identifier: 7.9.3
Parent bin: Coenzyme metabolism > NAD/NADP biosynthesis

Genes assigned to this bin (2):
- OsKitaake02g381400
- OsKitaake09g065700
